Protein lipoylation via endogenous pathway in Pseudarthrobacter equi

Class: Protein modification. Proteins placed by automatic annotation (unreviewed entries).

Sub-pathway: protein N(6)-(lipoyl)lysine from octanoyl-[acyl-carrier-protein]
Step 1 of 2: lipoyl(octanoyl) transferase (EC 2.3.1.181). Genes: lipB (SAMN04489743_1934, A0A1H1YB91)
  octanoyl-[ACP] + L-lysyl-[protein] = N(6)-octanoyl-L-lysyl-[protein] + holo-[ACP] + H(+) [RHEA:17665]
Step 2 of 2: lipoyl synthase (EC 2.8.1.8). Genes: lipA (SAMN04489743_0803, A0A1H1UWT6), lipA (SAMN04489743_1933, A0A1H1Y9X1)
  [[Fe-S] cluster scaffold protein carrying a second [4Fe-4S](2+) cluster] + N(6)-octanoyl-L-lysyl-[protein] + 2 oxidized [2Fe-2S]-[ferredoxin] + 2 S-adenosyl-L-methionine + 4 H(+) = [[Fe-S] cluster scaffold protein] + N(6)-[(R)-dihydrolipoyl]-L-lysyl-[protein] + 4 Fe(3+) + 2 hydrogen sulfide + 2 5'-deoxyadenosine + 2 L-methionine + 2 reduced [2Fe-2S]-[ferredoxin] [RHEA:16585]
